A KEGG organism pathway
Organism: Taurinivorans muris (Prokaryotes > Bacteria > Thermodesulfobacteriota > Taurinivorans)
Projected from a reference pathway through KEGG orthologs, so not all of it need apply to this organism.

Reactions
- Pyruvate => (S)-2-Acetolactate. (S)-2-Acetolactate + CO2 <=> 2 Pyruvate (R00226, EC 2.2.1.6). Catalysed by acetolactate synthase I/II/III large subunit: ilvB (JBF11_02320); acetolactate synthase I/III small subunit: ilvN (JBF11_02325).
- Pyruvate => Acetyl-CoA. 2 Reduced ferredoxin + Acetyl-CoA + CO2 + 2 H+ <=> 2 Oxidized ferredoxin + Pyruvate + CoA (R01196, EC 1.2.7.1). Catalysed by pyruvate-ferredoxin/flavodoxin oxidoreductase: nifJ (JBF11_05285).
- Butanal => Butanoyl-CoA. Butanal + CoA + NAD+ <=> Butanoyl-CoA + NADH + H+ (R01172, EC 1.2.1.10). Catalysed by acetaldehyde dehydrogenase / alcohol dehydrogenase: adhE (JBF11_01135).

The pathway described above: Butanoate metabolism - Taurinivorans muris
KEGG pathway tmur00650
Class: Metabolism > Carbohydrate metabolism
